Pathway: Toluene degradation - Mycolicibacterium senegalense
KEGG pathway msen00623
Organism: Mycolicibacterium senegalense (Prokaryotes > Bacteria > Actinomycetota > Mycolicibacterium)
Projected from a reference pathway through KEGG orthologs, so not all of it need apply to this organism.
Class: Metabolism > Xenobiotics biodegradation and metabolism

## Reactions
Benzyl alcohol => Benzaldehyde. Benzyl alcohol + NAD+ <=> Benzaldehyde + NADH + H+ (R01763, EC 1.1.1.90). Catalysed by aryl-alcohol dehydrogenase: K3U95_19900.
4-Hydroxybenzaldehyde => 4-Hydroxybenzoate. 4-Hydroxybenzaldehyde + NADP+ + H2O <=> 4-Hydroxybenzoate + NADPH + H+ (R01294, EC 1.2.1.96). Catalysed by 4-hydroxybenzaldehyde dehydrogenase (NADP+): K3U95_02165.
3-Chloro-2-methyldienelactone => 3-Chloro-2-methylmaleylacetate. 3-Chloro-2-methyldienelactone + H2O <=> 3-Chloro-2-methylmaleylacetate (R09220, EC 3.1.1.45). Catalysed by carboxymethylenebutenolidase: K3U95_13675, K3U95_17275, K3U95_18010, K3U95_00160.
2-Chloro-5-methyl-cis-dienelactone => 2-Chloro-5-methylmaleylacetate. 2-Chloro-5-methyl-cis-dienelactone + H2O <=> 2-Chloro-5-methylmaleylacetate (R09222, EC 3.1.1.45). Catalysed by carboxymethylenebutenolidase: K3U95_13675, K3U95_17275, K3U95_18010, K3U95_00160.
4-Hydroxy-3-methylbenzaldehyde => 4-Hydroxy-3-methylbenzoate. 4-Hydroxy-3-methylbenzaldehyde + NADP+ + H2O <=> 4-Hydroxy-3-methylbenzoate + NADPH + H+ (R11195, EC 1.2.1.96). Catalysed by 4-hydroxybenzaldehyde dehydrogenase (NADP+): K3U95_02165.
